A KEGG organism pathway
Organism: Acinetobacter nosocomialis (Prokaryotes > Bacteria > other Gammaproteobacteria > Acinetobacter)
The steps and any description are KEGG's general ones. This genome's genes are matched to them by orthology.

## Reactions
- O-Phospho-L-serine => N-[(2S)-2-Amino-2-carboxyethyl]-L-glutamate. O-Phospho-L-serine + L-Glutamate <=> N-[(2S)-2-Amino-2-carboxyethyl]-L-glutamate + Orthophosphate (R11705, EC 2.5.1.140). Catalysed by N-(2-amino-2-carboxyethyl)-L-glutamate synthase: RR32_07485.
- N-[(2S)-2-Amino-2-carboxyethyl]-L-glutamate => L-2,3-Diaminopropanoate. N-[(2S)-2-Amino-2-carboxyethyl]-L-glutamate + NAD+ + H2O <=> 2-Oxoglutarate + L-2,3-Diaminopropanoate + NADH + H+ (R11655, EC 1.5.1.51). Catalysed by N-[(2S)-2-amino-2-carboxyethyl]-L-glutamate dehydrogenase: RR32_07480.
- Links L-Aspartate 4-semialdehyde and L-2,4-Diaminobutanoate. L-Glutamate + L-Aspartate 4-semialdehyde <=> 2-Oxoglutarate + L-2,4-Diaminobutanoate (R06977, EC 2.6.1.76). Catalysed by diaminobutyrate-2-oxoglutarate transaminase: RR32_05355.
- Links L-2,4-Diaminobutanoate and 1,3-Diaminopropane. L-2,4-Diaminobutanoate <=> 1,3-Diaminopropane + CO2 (R07650, EC 4.1.1.86). Catalysed by L-2,4-diaminobutyrate decarboxylase: RR32_05360.

## Other genes on the map
- RR32_07475: siderophore biosynthesis protein [K23375; EC 6.3.2.56, 6.3.2.-]

The pathway described above: Biosynthesis of various siderophores - Acinetobacter nosocomialis
KEGG pathway ano00975
Class: Metabolism > Biosynthesis of other secondary metabolites
